Organism: Asparagus officinalis
Source: MapMan bin assignment (PLAZA 5.0)

Genes assigned to this bin (2):
- evm.TU.AsparagusV1_08.2997.V1.1
- evm.TU.AsparagusV1_08.3207.V1.1

MapMan bin: RNA processing > organelle machinery > ribonuclease activities > endoribonuclease (CSP41)
Identifier: 16.11.1.5
Parent bin: RNA processing > organelle machinery > ribonuclease activities
